Lipid IV(A) biosynthesis in Leptospira fainei serovar Hurstbridge str. BUT 6

Class: Glycolipid biosynthesis. Proteins placed by automatic annotation (unreviewed entries).

Sub-pathway: lipid IV(A) from (3R)-3-hydroxytetradecanoyl-[acyl-carrier-protein] and UDP-N-acetyl-alpha-D-glucosamine
Step 2 of 6: UDP-3-O-acyl-N-acetylglucosamine deacetylase (EC 3.5.1.108). Genes: lpxC_1 (LEP1GSC058_0529, S3V5M2)
  a UDP-3-O-[(3R)-3-hydroxyacyl]-N-acetyl-alpha-D-glucosamine + H2O = a UDP-3-O-[(3R)-3-hydroxyacyl]-alpha-D-glucosamine + acetate [RHEA:67816]
Step 6 of 6: tetraacyldisaccharide 4'-kinase (EC 2.7.1.130). Genes: lpxK (LEP1GSC058_3782, S3W229)
  a lipid A disaccharide + ATP = a lipid IVA + ADP + H(+) [RHEA:67840]
